# Protein biosynthesis > cytosolic ribosome > large subunit (LSU) > LSU processome component > ITS1 rRNA removal

Organism: Arabidopsis thaliana
Source: MapMan bin assignment (Mercator4 X4, Ensembl Plants 39)

Protein biosynthesis > cytosolic ribosome > large subunit (LSU) > LSU processome component > ITS1 rRNA removal > BRX1 assembly factor (1):
AT1G52930

Protein biosynthesis > cytosolic ribosome > large subunit (LSU) > LSU processome component > ITS1 rRNA removal > SLX9 pre-rRNA cleavage factor (1):
- AT2G01640 (ribosome biogenesis protein)

Protein biosynthesis > cytosolic ribosome > large subunit (LSU) > LSU processome component > ITS1 rRNA removal > NOB1 pre-rRNA processing endonuclease (1):
AT5G41190

Identifier: 17.1.1.2.15
Parent bin: Protein biosynthesis > cytosolic ribosome > large subunit (LSU) > LSU processome component
Child terms with annotated genes: Protein biosynthesis > cytosolic ribosome > large subunit (LSU) > LSU processome component > ITS1 rRNA removal > BRX1 assembly factor (1); Protein biosynthesis > cytosolic ribosome > large subunit (LSU) > LSU processome component > ITS1 rRNA removal > SLX9 pre-rRNA cleavage factor (1); Protein biosynthesis > cytosolic ribosome > large subunit (LSU) > LSU processome component > ITS1 rRNA removal > NOB1 pre-rRNA processing endonuclease (1)
